Vitamin B6 metabolism in Prevotella copri CB7 DSM 18205
Subsystem of AGORA2 Prevotella copri CB7 DSM 18205, a genome-scale metabolic model of Prevotella copri CB7 DSM 18205, version 2.01. It holds 8 reactions and 14 genes.
Reactions are grouped by the subsystem they have in other AGORA2 strains.

1. Erythrose 4-phosphate dehydrogenase, EC 1.2.1.72
   D-Erythrose 4-phosphate + Water + Nicotinamide adenine dinucleotide ⇌ 4-Phospho-D-erythronate + 2 proton + Nicotinamide adenine dinucleotide - reduced  (cytoplasm)
   Genes: 537011.5.peg.2734 or 537011.5.peg.414
   MetaNetX MNXR1822

2. Pyridoxine biosynthesis glutamine amidotransferase, EC 2.4.2.-
   Glyceraldehyde 3-phosphate + L-glutamine + D-ribulose 5-phosphate(2-) → L-glutamate + 3 Water + proton + hydrogenphosphate + Pyridoxal 5-phosphate  (cytoplasm)
   Genes: 537011.5.peg.2237 and 537011.5.peg.2238 and 537011.5.peg.3839 and 537011.5.peg.3840
   MetaNetX MNXR79873

3. O-Phospho-4-hydroxy-L-threonine:2-oxoglutarate aminotransferase, EC 2.6.1.52
   L-glutamate + 2-Oxo-3-hydroxy-4-phosphobutanoate ⇌ 2-Oxoglutarate + O-Phospho-4-hydroxy-L-threonine  (cytoplasm)
   Genes: 537011.5.peg.2061 or 537011.5.peg.5065
   MetaNetX MNXR32039

4. 4-Hydroxy-L-threonine synthase, EC 4.2.3.1
   Water + O-Phospho-4-hydroxy-L-threonine → 4-Hydroxy-L-threonine + hydrogenphosphate  (cytoplasm)
   Genes: 537011.5.peg.1311 or 537011.5.peg.4810
   MetaNetX MNXR239

5. NAD-dependent threonine 4-phosphate dehydrogenase, EC 1.1.1.262
   Nicotinamide adenine dinucleotide + O-Phospho-4-hydroxy-L-threonine ⇌ 2-Amino-3-oxo-4-phosphonooxybutyrate + proton + Nicotinamide adenine dinucleotide - reduced  (cytoplasm)
   Genes: 537011.5.peg.2776 or 537011.5.peg.373
   MetaNetX MNXR85368

6. Pyridoxamine Kinase, EC 2.7.1.35
   ATP + Pyridoxamine → ADP + proton + Pyridoxamine 5-phosphate  (cytoplasm)
   Genes: 537011.5.peg.2600 or 537011.5.peg.5325
   Rhea 25107; KEGG R02493; MetaNetX MNXR103357

7. Pyridoxal Kinase, EC 2.7.1.35
   ATP + Pyridoxal → ADP + proton + Pyridoxal 5-phosphate  (cytoplasm)
   Genes: 537011.5.peg.2600 or 537011.5.peg.5325
   Rhea 10227; KEGG R00174; MetaNetX MNXR103361

8. Pyridoxine Kinase, EC 2.7.1.35
   ATP + Pyridoxine → ADP + proton + Pyridoxine 5-phosphate  (cytoplasm)
   Genes: 537011.5.peg.2600 or 537011.5.peg.5325
   Rhea 25111; KEGG R01909; MetaNetX MNXR103362

Genes: 537011.5.peg.1311, 537011.5.peg.4810, 537011.5.peg.2734, 537011.5.peg.414, 537011.5.peg.2061, 537011.5.peg.5065, 537011.5.peg.2776, 537011.5.peg.373, 537011.5.peg.2237, 537011.5.peg.2238, 537011.5.peg.3839, 537011.5.peg.3840, 537011.5.peg.2600, 537011.5.peg.5325